EMBL GEMs Pseudoalteromonas denitrificans DSM 6059: Reactions with no subsystem
Organism: Pseudoalteromonas denitrificans DSM 6059
19 reactions and 19 genes.

reaction | equation | compartment | EC | gene rule | PMID
ALAD_syn: L-alanine dehydrogenase | H+ + NADH + Ammonium + Pyruvate → L-Alanine + H2O + NAD+ | cytosol | 1.4.1.1 | WP_091990313.1 | -
Growth: Biomass reaction | 0.000215957 10-Formyltetrahydrofolate + 0.497466 L-Alanine + 0.000215957 S-Adenosyl-L-methionine + 0.286451 L-Arginine + 0.233442 L-Asparagine + 0.233442 L-Aspartate + 52.4155 ATP + 0.00504062 Calcium + 0.00504062 Chloride + 0.000557809 CoA + 9.68419e-05 Co2+ + 0.129292 CTP + 0.000686609 Cu2+ + 0.0886878 L-Cysteine + 0.0253397 DATP + 0.0261638 DCTP + 0.0261638 DGTP + 0.0253397 DTTP + 0.000215957 FAD + 0.00650293 Fe2+ + 0.00756142 Fe3+ + 0.254849 L-Glutamine + 0.254849 L-Glutamate + 0.59329 Glycine + 0.208303 GTP + 47.0666 H2O + 0.0917461 L-Histidine + 0.281354 L-Isoleucine + 0.189029 Potassium + 0.436303 L-Leucine + 0.332324 L-Lysine + 0.148832 L-Methionine + 0.00840103 Magnesium + 0.000215957 5,10-Methylenetetrahydrofolate + 0.000669178 Mn2+ + 9.68419e-05 Menaquinol 8 + 0.00177318 NAD+ + 0.000432883 NADP+ + 0.179414 L-Phenylalanine + 0.214074 L-Proline + 0.000215957 Pyridoxal 5'-phosphate + 0.000215957 Riboflavin + 0.208977 L-Serine + 0.004201 Sulfate + 0.000215957 5,6,7,8-Tetrahydrofolate + 0.000215957 Thiamine diphosphate + 0.245675 L-Threonine + 0.0550478 L-Tryptophan + 0.133541 L-Tyrosine + 0.0968419 Undecaprenyl-diphospho-N-acetylmuramoyl-(N-acetylglucosamine)-L-ala-D-glu-meso-2,6-diaminopimeloyl-D-ala-D-ala + 0.139553 UTP + 0.409798 L-Valine + 0.000330231 Zinc → 52.2462 ADP + 52.2462 H+ + 52.242 Phosphate + 0.749462 Diphosphate | cytosol | - | - | -
ALCD3: Alcohol dehydrogenase (propanol) | NAD+ + 1-Propanol ⇌ H+ + NADH + Propanal | cytosol | 1.1.1.202 | WP_091979916.1 | -
ECOAH5_2: 3 hydroxyacyl CoA dehydratase  3 hydroxydodecanoyl CoA | (S)-3-Hydroxydodecanoyl-CoA ⇌ H2O + Trans Dodec 2 enoyl CoA | cytosol | - | WP_091984336.1 | -
FLDR: Flavodoxin reductase (NADPH) | H+ + NADPH + Flavodoxin (oxidized) - obsolete → NADP+ + Flavodoxin (reduced) - obsolete | cytosol | 1.19.1.1, 1.19.1. | (WP_091979973.1 and WP_091982445.1) or (WP_091979973.1 and WP_091984419.1) or (WP_091981892.1 and WP_091983933.1) or (WP_091983933.1 and WP_091986319.1) | -
GRXR: Glutaredoxin reductase | Glutaredoxin (oxidized) + 2 Reduced glutathione → Glutaredoxin (reduced) + Oxidized glutathione | cytosol | 1.8.4.2 | WP_091979296.1 or WP_091985623.1 or WP_091986575.1 | -
GTHPe_1: Glutathione peroxidase | Oxidized glutathione + 2 H2O ⇌ 2 Reduced glutathione + Hydrogen peroxide | extracellular space | - | WP_091984569.1 | -
HACD1_2: 3 hydroxyacyl CoA dehydrogenase  acetoacetyl CoA | Acetoacetyl-CoA + H+ + NADH ⇌ NAD+ + S 3 Hydroxybutyryl CoA | cytosol | - | WP_091984330.1 | -
ECOAH1_2: 3 hydroxyacyl CoA dehydratase  3 hydroxybutanoyl CoA | S 3 Hydroxybutyryl CoA ⇌ Crotonoyl-CoA + H2O | cytosol | - | WP_091984336.1 | -
KARA1i: Acetohydroxy acid isomeroreductase | (S)-2-Acetolactate + H+ + NADPH → (R)-2,3-Dihydroxy-3-methylbutanoate + NADP+ | cytosol | 1.1.1.86 | WP_091979489.1 | -
KAT2: 3-ketoacyl-CoA thiolase | 3-Oxohexanoyl-CoA + CoA → Acetyl-CoA + Butanoyl-CoA | cytosol | 2.3.1.9 | WP_091982965.1 or WP_091984341.1 or WP_091990699.1 | -
HMGCOASi: Hydroxymethylglutaryl CoA synthase (ir) | Acetoacetyl-CoA + Acetyl-CoA + H2O → CoA + H+ + Hydroxymethylglutaryl CoA | cytosol | 2.3.3.10 | - | -
KAT3: 3-ketoacyl-CoA thiolase | 3-Oxooctanoyl-CoA + CoA → Acetyl-CoA + Hexanoyl-CoA (n-C6:0CoA) | cytosol | 2.3.1.9 | WP_091982965.1 or WP_091990699.1 | -
KAT4: 3-ketoacyl-CoA thiolase | 3-Oxodecanoyl-CoA + CoA → Acetyl-CoA + Octanoyl-CoA (n-C8:0CoA) | cytosol | 2.3.1.9 | WP_091982965.1 or WP_091990699.1 | -
KAT5: 3-ketoacyl-CoA thiolase | 3-Oxododecanoyl-CoA + CoA → Acetyl-CoA + Decanoyl-CoA (n-C10:0CoA) | cytosol | 2.3.1.9 | WP_091982965.1 or WP_091990699.1 | -
KAT6: 3-ketoacyl-CoA thiolase | 3-Oxotetradecanoyl-CoA + CoA → Acetyl-CoA + Dodecanoyl-CoA (n-C12:0CoA) | cytosol | 2.3.1.9 | WP_091982965.1 or WP_091990699.1 | -
KAT7: 3-ketoacyl-CoA thiolase | 3-Oxohexadecanoyl-CoA + CoA → Acetyl-CoA + Tetradecanoyl-CoA (n-C14:0CoA) | cytosol | 2.3.1.9 | WP_091982965.1 or WP_091990699.1 | -
OP4ENH3 | H2O + 2-Oxopent-4-enoate → 4-Hydroxy-2-oxopentanoate | cytosol | 4.2.1.80 | - | -
SDPTAi: Succinyldiaminopimelate transaminase | L-Glutamate + N-Succinyl-2-L-amino-6-oxoheptanedioate → 2-Oxoglutarate + N-Succinyl-LL-2,6-diaminoheptanedioate | cytosol | 2.6.1.17 | WP_091981048.1 | -